# Chromatin organisation > histone modifications > histone phosphorylation

Organism: Cyanidioschyzon merolae
Source: MapMan bin assignment (Mercator4 X4, Ensembl Plants 39)

Chromatin organisation > histone modifications > histone phosphorylation > Aurora kinase (1):
- CYME_CMQ044C (aurora kinase)

Identifier: 12.3.6
Parent bin: Chromatin organisation > histone modifications
Child terms with annotated genes: Chromatin organisation > histone modifications > histone phosphorylation > Aurora kinase (1)
